Pathway: Aminobenzoate degradation - Geobacillus zalihae
KEGG pathway gza00627
Organism: Geobacillus zalihae (Prokaryotes > Bacteria > Bacilli > Geobacillus)
Genes are placed on KEGG's reference pathway by orthology. The organism may not use every step.
Class: Metabolism > Xenobiotics biodegradation and metabolism

## Reactions
Benzoyl phosphate => Benzoate. Benzoyl phosphate + H2O <=> Benzoate + Orthophosphate (R01421, EC 3.6.1.7). Catalysed by acylphosphatase: IC807_15735.
Crotonoyl-CoA => (S)-3-Hydroxybutanoyl-CoA. (S)-3-Hydroxybutanoyl-CoA <=> Crotonoyl-CoA + H2O (R03026, EC 4.2.1.17). Catalysed by enoyl-CoA hydratase: IC807_06180.
